Organism: Cereibacter sphaeroides 2.4.1. Proteins placed by automatic annotation (unreviewed entries).

Sub-pathway: 7,8-dihydrofolate from 2-amino-4-hydroxy-6-hydroxymethyl-7,8-dihydropteridine diphosphate and 4-aminobenzoate
Step 1 of 2: dihydropteroate synthase (EC 2.5.1.15). Genes: RSP_1862 (Q3J5C3)
  (7,8-dihydropterin-6-yl)methyl diphosphate + 4-aminobenzoate = 7,8-dihydropteroate + diphosphate [RHEA:19949]
Step 2 of 2: tetrahydrofolate synthase (EC 6.3.2.17); dihydrofolate synthase (EC 6.3.2.12). Genes: folC (RSP_0930, Q3IZC2)
  (6S)-5,6,7,8-tetrahydrofolyl-(gamma-L-Glu)(n) + L-glutamate + ATP = (6S)-5,6,7,8-tetrahydrofolyl-(gamma-L-Glu)(n+1) + ADP + phosphate + H(+) [RHEA:10580]
  7,8-dihydropteroate + L-glutamate + ATP = 7,8-dihydrofolate + ADP + phosphate + H(+) [RHEA:23584]
  10-formyltetrahydrofolyl-(gamma-L-Glu)(n) + L-glutamate + ATP = 10-formyltetrahydrofolyl-(gamma-L-Glu)(n+1) + ADP + phosphate + H(+) [RHEA:51904]
  (6R)-5,10-methylenetetrahydrofolyl-(gamma-L-Glu)(n) + L-glutamate + ATP = (6R)-5,10-methylenetetrahydrofolyl-(gamma-L-Glu)(n+1) + ADP + phosphate + H(+) [RHEA:51912]

Sub-pathway: 5,6,7,8-tetrahydrofolate from 7,8-dihydrofolate
Step 1 of 1: dihydrofolate reductase (EC 1.5.1.3). Genes: folA (RSP_0389, Q3J0X0)
  (6S)-5,6,7,8-tetrahydrofolate + NADP(+) = 7,8-dihydrofolate + NADPH + H(+) [RHEA:15009]

Not placed at a step:
Other members. Genes: FolK (RSP_1668, Q3J5W8)

Pathway: tetrahydrofolate biosynthesis (cofactor biosynthesis) in Cereibacter sphaeroides 2.4.1.
